Taurine and hypotaurine metabolism in Gardnerella swidsinskii
Subsystem of 2792979.9 (emmamglass/bacterialvaginosis_interactions), a genome-scale metabolic model of Gardnerella swidsinskii. It holds 3 reactions and 2 genes.
The model file names no subsystems; reactions are grouped by the subsystem or pathway that their identifiers have in BiGG, VMH, KEGG or MetaCyc, so a group may be only a fragment of its pathway.
The model names genes by KEGG entries, such as gva:HMPREF0424_0624. These are probably homologs, not this organism's own genes.

1. Acetyl-Coa:Phosphate Acetyltransferase (rxn34298_c), EC 2.3.1.8
   Phosphate + Acetyl-CoA ⇌ CoA + Acetylphosphate  (cytosol)
   Genes: gva:HMPREF0424_0624

2. Acetate Kinase (Ec:2.7.2.1) (rxn34299_c), EC 2.7.2.15
   ATP + Acetate ⇌ ADP + Acetylphosphate  (cytosol)
   Genes: gva:HMPREF0424_0623

3. Cysteamine:oxygen oxidoreductase (rxn01785_c), EC 1.13.11.19
   Cysteamine + O2 ⇌ Hypotaurine + H+  (cytosol)